Putative Transporters in Rhizobium oryzae B4P
Subsystem of EMBL GEMs Rhizobium oryzae B4P, a genome-scale metabolic model of Rhizobium oryzae B4P. It holds 3 reactions and 1 gene.
The model file names no subsystems; reactions are grouped by the subsystem or pathway that their identifiers have in BiGG, VMH, KEGG or MetaCyc, so a group may be only a fragment of its pathway.

1. D-galactarte transport via proton symport, reversible
   D-Galactarate [extracellular space] + H+ [extracellular space] <-> D-Galactarate [cytosol] + H+ [cytosol]

2. D-glucarate transport via proton symport, reversible
   D-Glucarate [extracellular space] + H+ [extracellular space] <-> D-Glucarate [cytosol] + H+ [cytosol]

3. 3-phenylpropionate transport via proton symport, reversible
   H+ [extracellular space] + Phenylpropanoate [extracellular space] <-> H+ [cytosol] + Phenylpropanoate [cytosol]
   Genes: WP_085425094.1